A KEGG organism pathway
Organism: Shewanella sediminis (Prokaryotes > Bacteria > other Gammaproteobacteria > Shewanella)
Genes are placed on KEGG's reference pathway by orthology. The organism may not use every step.

## Reactions
- UDP-glucose => UDP-glucuronate. UDP-glucose + H2O + 2 NAD+ <=> UDP-glucuronate + 2 NADH + 2 H+ (R00286, EC 1.1.1.22). Catalysed by UDPglucose 6-dehydrogenase: Ssed_0919.
- 2,5-Dioxopentanoate <=> 2-Oxoglutarate. 2,5-Dioxopentanoate + NADP+ + H2O <=> 2-Oxoglutarate + NADPH + H+ (R00264, EC 1.2.1.26). Catalysed by 2,5-dioxopentanoate dehydrogenase: Ssed_1760.

The pathway described above: Ascorbate and aldarate metabolism - Shewanella sediminis
KEGG pathway sse00053
Class: Metabolism > Carbohydrate metabolism
